EMBL GEMs Clostridium saccharobutylicum DSM 13864: Glycerolipid metabolism
Organism: Clostridium saccharobutylicum DSM 13864
3 reactions and 3 genes.
The model file names no subsystems; reactions are grouped by the subsystem or pathway that their identifiers have in BiGG, VMH, KEGG or MetaCyc, so a group may be only a fragment of its pathway.

reaction | equation | compartment | EC | gene rule | PMID
ALCD19y: Alcohol dehydrogenase  glycerol  NADP | D-Glyceraldehyde + H+ + NADPH -> Glycerol + NADP+ | cytosol | 1.1.1.72 | CLSA_RS05005 | -
DHAK: Dihydroxyacetone kinase | ATP + Dihydroxyacetone -> ADP + Dihydroxyacetone phosphate + H+ | cytosol | 2.7.1.29 | CLSA_RS10360 | -
GLYALDDr: D-Glyceraldehyde dehydrogenase | D-Glyceraldehyde + H2O + NAD+ -> (R)-Glycerate + 2 H+ + NADH | cytosol | 1.2.1.3 | CLSA_RS12110 | -

Genes: CLSA_RS05005, CLSA_RS10360, CLSA_RS12110